Pathway: Pertussis - Dechloromonas aquae
KEGG pathway daj05133
Organism: Dechloromonas aquae (Prokaryotes > Bacteria > Betaproteobacteria > Dechloromonas)
Derived from the reference map by orthology, which does not show that the pathway is active here.
Only part of this genome's gene assignments is listed here.
Class: Human Diseases > Infectious disease: bacterial

Genes:
VX159_09995: TolC family protein [K12340]
